EMBL GEMs Chthoniobacter flavus Ellin428: Pyrimidine metabolism
Organism: Chthoniobacter flavus Ellin428
3 reactions and 2 genes.
The model file names no subsystems; reactions are grouped by the subsystem or pathway that their identifiers have in BiGG, VMH, KEGG or MetaCyc, so a group may be only a fragment of its pathway.

1. DCTP deaminase, EC 3.5.4.13
   CTP + H+ + H2O => Ammonium + UTP  (cytosol)
   Genes: WP_006979346.1

2. ITP:cytidine 5'-phosphotransferase, EC 2.7.1.48
   Cytidine + ITP => CMP + H+ + IDP  (cytosol)

3. Pyruvate kinase(5), EC 2.7.1.40
   H+ + IDP + Phosphoenolpyruvate => ITP + Pyruvate  (cytosol)
   Genes: WP_006982159.1